A KEGG organism pathway
Organism: Neogale vison (American mink) (Eukaryotes > Animals > Mammals > Carnivora)
Genes are placed on KEGG's reference pathway by orthology. The organism may not use every step.

Reaction sequence 1
(1) Choline => Choline phosphate. ATP + Choline <=> ADP + Choline phosphate (R01021, EC 2.7.1.32). Catalysed by choline/ethanolamine kinase: CHKB (122891359), CHKA (122913201).
(2) Choline phosphate => CDP-choline. CTP + Choline phosphate <=> Diphosphate + CDP-choline (R01890, EC 2.7.7.15). Catalysed by choline-phosphate cytidylyltransferase: PCYT1B (122897076), PCYT1A (122908841).
(3) CDP-choline => Phosphatidylcholine. CDP-choline + 1,2-Diacyl-sn-glycerol <=> CMP + Phosphatidylcholine (R01321, EC 2.7.8.2). Catalysed by diacylglycerol cholinephosphotransferase: CHPT1 (122891783); choline/ethanolamine phosphotransferase: CEPT1 (122900318).

Reaction sequence 2
(1) Phosphatidylethanolamine => Phosphatidyl-N-methylethanolamine. S-Adenosyl-L-methionine + Phosphatidylethanolamine <=> S-Adenosyl-L-homocysteine + Phosphatidyl-N-methylethanolamine (R02056, EC 2.1.1.17). Catalysed by phosphatidylethanolamine/phosphatidyl-N-methylethanolamine N-methyltransferase: PEMT (122906853).
(2) Phosphatidyl-N-methylethanolamine => Phosphatidyl-N-dimethylethanolamine. S-Adenosyl-L-methionine + Phosphatidyl-N-methylethanolamine <=> S-Adenosyl-L-homocysteine + Phosphatidyl-N-dimethylethanolamine (R03424, EC 2.1.1.71). Catalysed by phosphatidylethanolamine/phosphatidyl-N-methylethanolamine N-methyltransferase: PEMT.
(3) Phosphatidyl-N-dimethylethanolamine => Phosphatidylcholine. S-Adenosyl-L-methionine + Phosphatidyl-N-dimethylethanolamine <=> S-Adenosyl-L-homocysteine + Phosphatidylcholine (R01320, EC 2.1.1.71). Catalysed by phosphatidylethanolamine/phosphatidyl-N-methylethanolamine N-methyltransferase: PEMT.

Reaction sequence 3
(1) Ethanolamine => Ethanolamine phosphate. ATP + Ethanolamine <=> ADP + Ethanolamine phosphate (R01468, EC 2.7.1.82). Catalysed by ethanolamine kinase: ETNK1 (122892183), ETNK2 (122918820); choline/ethanolamine kinase: CHKB, CHKA.
(2) Ethanolamine phosphate => CDP-ethanolamine. CTP + Ethanolamine phosphate <=> Diphosphate + CDP-ethanolamine (R02038, EC 2.7.7.14). Catalysed by ethanolamine-phosphate cytidylyltransferase: PCYT2 (122905880).
(3) CDP-ethanolamine => Phosphatidylethanolamine. CDP-ethanolamine + 1,2-Diacyl-sn-glycerol <=> CMP + Phosphatidylethanolamine (R02057, EC 2.7.8.1). Catalysed by ethanolaminephosphotransferase: SELENOI (122915243); choline/ethanolamine phosphotransferase: CEPT1.

Reaction sequence 4 (genes listed for only part of it)
(1) Phosphatidate => CDP-diacylglycerol. CTP + Phosphatidate <=> Diphosphate + CDP-diacylglycerol (R01799, EC 2.7.7.41). Catalysed by phosphatidate cytidylyltransferase: CDS1 (122889457), CDS2 (122916242).
(2) CDP-diacylglycerol => Phosphatidylserine. Reaction R01800. No gene is listed for this step.
(3) Phosphatidylserine => Phosphatidylethanolamine. Phosphatidylserine <=> Phosphatidylethanolamine + CO2 (R02055, EC 4.1.1.65). Catalysed by phosphatidylserine decarboxylase: PISD (122903238).

Further reactions
* Choline => Acetylcholine. Acetyl-CoA + Choline <=> CoA + Acetylcholine (R01023, EC 2.3.1.6). Catalysed by choline O-acetyltransferase: CHAT (122898953).
* Acetylcholine => Choline. Acetylcholine + H2O <=> Choline + Acetate (R01026, EC 3.1.1.7). Catalysed by acetylcholinesterase: ACHE (122895684).
* Choline phosphate => Choline. Choline phosphate + H2O <=> Choline + Orthophosphate (R06871, EC 3.1.3.75). Catalysed by phosphoethanolamine/phosphocholine phosphatase: PHOSPHO1 (122906601).
* Phosphatidylcholine => Phosphatidate. Phosphatidylcholine + H2O <=> Phosphatidate + Choline (R01310, EC 3.1.4.4). Catalysed by phospholipase D1/2: PLD2 (122906672), PLD1 (122908696); phospholipase D3/4: PLD4 (122894071), PLD3 (122912038).
* Phosphatidate => 1,2-Diacyl-sn-glycerol. Phosphatidate + H2O <=> 1,2-Diacyl-sn-glycerol + Orthophosphate (R02239, EC 3.1.3.4). Catalysed by phospholipid phosphatase: PLPP1 (122889507), PLPP3 (122900016), PLPP2 (122909995); phosphatidate phosphatase LPIN: LPIN2 (122903007), LPIN1 (122915307), LPIN3 (122916072); diacylglycerol diphosphate phosphatase / phosphatidate phosphatase: PLPP5 (122889881), PLPP4 (122899036).
* 1,2-Diacyl-sn-glycerol => Phosphatidate. ATP + 1,2-Diacyl-sn-glycerol <=> ADP + Phosphatidate (R02240, EC 2.7.1.107). Catalysed by diacylglycerol kinase (ATP): DGKA (122892435), DGKK (122897274), DGKD (122902433), DGKB (122904869), DGKI (122905110), DGKE (122906550), DGKH (122907119), DGKG (122908779), DGKZ (122912877), DGKQ (122919134).
* Phosphatidylcholine => 1-Acyl-sn-glycero-3-phosphocholine. Phosphatidylcholine + H2O <=> 1-Acyl-sn-glycero-3-phosphocholine + Fatty acid (R01315, EC 3.1.1.4). Catalysed by secretory phospholipase A2: PLA2G12A (122889270), 122895696, 122898593, PLA2G5 (122898594), PLA2G2D (122898595), PLA2G2F (122898597), PLA2G2C (122899527), PLA2G12B (122900784), PLA2G1B (122902048), PLA2G3 (122903246); phospholipase B1, membrane-associated: PLB1 (122915198); cytosolic phospholipase A2: PLA2G4F (122892878), PLA2G4E (122893816), PLA2G4D (122893817), PLA2G4B (122894305), PLA2G4A (122918634); calcium-independent phospholipase A2: PLA2G6 (122892626); HRAS-like suppressor 3: 122913037, 122913038.
* 1-Acyl-sn-glycero-3-phosphocholine => Phosphatidylcholine. Acyl-CoA + 1-Acyl-sn-glycero-3-phosphocholine <=> CoA + Phosphatidylcholine (R01318, EC 2.3.1.23). Catalysed by lysophosphatidylcholine acyltransferase / lyso-PAF acetyltransferase: LPCAT1 (122896169), LPCAT2 (122911440); lysophospholipid acyltransferase: LPCAT4 (122893833); lysophospholipid acyltransferase 5: LPCAT3 (122892239).
* Phosphatidylcholine => 2-Acyl-sn-glycero-3-phosphocholine. Phosphatidylcholine + H2O <=> 2-Acyl-sn-glycero-3-phosphocholine + Fatty acid (R01316, EC 3.1.1.32). Catalysed by HRAS-like suppressor 3: 122913037, 122913038.
* Phosphatidylcholine => 1-Acyl-sn-glycero-3-phosphocholine. Phosphatidylcholine + Sterol <=> 1-Acyl-sn-glycero-3-phosphocholine + Steryl ester (R02114, EC 2.3.1.43). Catalysed by lecithin-cholesterol acyltransferase: LCAT (122911321).
* 1-Acyl-sn-glycero-3-phosphocholine => sn-Glycero-3-phosphocholine. 1-Acyl-sn-glycero-3-phosphocholine + H2O <=> sn-Glycero-3-phosphocholine + Fatty acid (R02746, EC 3.1.1.5). Catalysed by lysophospholipase I: LYPLA1 (122904597); lysophospholipase III: PLA2G15 (122911315); phospholipase B1, membrane-associated: PLB1; lysophospholipid hydrolase: PNPLA6 (122909785), PNPLA7 (122917053).
* sn-Glycero-3-phosphocholine => sn-Glycerol 3-phosphate + Choline. sn-Glycero-3-phosphocholine + H2O <=> Choline + sn-Glycerol 3-phosphate (R01030, EC 3.1.4.2). Catalysed by glycerophosphocholine phosphodiesterase GPCPD1: GPCPD1 (122916245); glycerophosphocholine phosphodiesterase: GDPD5 (122912575).
* sn-Glycerol 3-phosphate <=> Glycerone phosphate. sn-Glycerol 3-phosphate + NAD+ <=> Glycerone phosphate + NADH + H+ (R00842, EC 1.1.1.8). Catalysed by glycerol-3-phosphate dehydrogenase (NAD+): GPD1 (122891488), GPD1L (122909053).
* Glycerone phosphate => Acylglycerone phosphate. Acyl-CoA + Glycerone phosphate <=> CoA + Acylglycerone phosphate (R01013, EC 2.3.1.42). Catalysed by glyceronephosphate O-acyltransferase: GNPAT (122900602).
* 1-Acyl-sn-glycerol 3-phosphate => Phosphatidate. Phosphatidate + CoA <=> 1-Acyl-sn-glycerol 3-phosphate + Acyl-CoA (R02241, EC 2.3.1.51). Catalysed by lysophosphatidate acyltransferase: 122897933, AGPAT1 (122911330), AGPAT2 (122917130); lysocardiolipin and lysophospholipid acyltransferase: LCLAT1 (122915184); lysophospholipid acyltransferase 1/2: MBOAT1 (122913116), MBOAT2 (122915330); lysophosphatidic acid acyltransferase / lysophosphatidylinositol acyltransferase: AGPAT4 (122902749), AGPAT3 (122908238); lysophosphatidiate acyltransferase: AGPAT5 (122890034).
* sn-Glycerol 3-phosphate <=> Glycerone phosphate. sn-Glycerol 3-phosphate + FAD <=> Glycerone phosphate + FADH2 (R00848, EC 1.1.5.3). Catalysed by glycerol-3-phosphate dehydrogenase: GPD2 (122902506).
* sn-Glycerol 3-phosphate => 1-Acyl-sn-glycerol 3-phosphate. sn-Glycerol 3-phosphate + Acyl-CoA <=> 1-Acyl-sn-glycerol 3-phosphate + CoA (R00851, EC 2.3.1.15). Catalysed by glycerol-3-phosphate O-acyltransferase 1/2: GPAM (122901113), GPAT2 (122915767); glycerol-3-phosphate O-acyltransferase 3/4: GPAT4 (122889861), GPAT3 (122919275).
* CDP-glycerol => sn-Glycerol 3-phosphate. CDP-glycerol + H2O <=> CMP + sn-Glycerol 3-phosphate (R00855, EC 3.6.1.16). Catalysed by manganese-dependent ADP-ribose/CDP-alcohol diphosphatase: ADPRM (122906764).
* Phosphatidylcholine => Phosphatidylserine. Phosphatidylcholine + L-Serine <=> Phosphatidylserine + Choline (R07377). Catalysed by phosphatidylserine synthase 1: PTDSS1 (122904420).
* Phosphatidylserine => 2-Acyl-sn-glycero-3-phosphoserine. Phosphatidylserine + H2O <=> 2-Acyl-sn-glycero-3-phosphoserine + Fatty acid (R04034, EC 3.1.1.111, 3.1.1.32). Catalysed by phosphatidylserine sn-1 acylhydrolase: PLA1A (122908535); HRAS-like suppressor 3: 122913037, 122913038.
* 2-Acyl-sn-glycero-3-phosphocholine => sn-Glycero-3-phosphocholine. 2-Acyl-sn-glycero-3-phosphocholine + H2O <=> sn-Glycero-3-phosphocholine + Fatty acid (R02747, EC 3.1.1.5). Catalysed by lysophospholipase II: LYPLA2 (122899565); phospholipase B1, membrane-associated: PLB1; lysophospholipid hydrolase: PNPLA6, PNPLA7.
* Phosphatidylethanolamine => Phosphatidate. Phosphatidylethanolamine + H2O <=> Ethanolamine + Phosphatidate (R02051, EC 3.1.4.4). Catalysed by phospholipase D1/2: PLD2, PLD1; phospholipase D3/4: PLD4, PLD3.
* Phosphatidylethanolamine => Ethanolamine phosphate + 1,2-Diacyl-sn-glycerol. Phosphatidylethanolamine + H2O <=> 1,2-Diacyl-sn-glycerol + Ethanolamine phosphate (R02052, EC 3.1.4.62). Catalysed by sphingomyelin synthase / ceramide phosphoethanolamine synthase / phosphatidylethanolamine phospholipase C: SGMS2 (122889285), SGMS1 (122900673); ceramide phosphoethanolamine synthase / phosphatidylethanolamine phospholipase C: SAMD8 (122900817).
* Ethanolamine phosphate => Acetaldehyde. Ethanolamine phosphate + H2O <=> Acetaldehyde + Ammonia + Orthophosphate (R00748, EC 4.2.3.2). Catalysed by ethanolamine-phosphate phospho-lyase: ETNPPL (122889275).
* Ethanolamine phosphate => Ethanolamine. Ethanolamine phosphate + H2O <=> Ethanolamine + Orthophosphate (R06870, EC 3.1.3.75). Catalysed by phosphoethanolamine/phosphocholine phosphatase: PHOSPHO1.
* Phosphatidylethanolamine => 1-Acyl-sn-glycero-3-phosphoethanolamine. Phosphatidylethanolamine + H2O <=> 1-Acyl-sn-glycero-3-phosphoethanolamine + Fatty acid (R02053, EC 3.1.1.4). Catalysed by secretory phospholipase A2: PLA2G12A, 122895696, 122898593, PLA2G5, PLA2G2D, PLA2G2F, PLA2G2C, PLA2G12B, PLA2G1B, PLA2G3; phospholipase B1, membrane-associated: PLB1; cytosolic phospholipase A2: PLA2G4F, PLA2G4E, PLA2G4D, PLA2G4B, PLA2G4A; calcium-independent phospholipase A2: PLA2G6; HRAS-like suppressor 3: 122913037, 122913038.
* 1-Acyl-sn-glycero-3-phosphoethanolamine => sn-Glycero-3-phosphoethanolamine. 1-Acyl-sn-glycero-3-phosphoethanolamine + H2O <=> Fatty acid + sn-Glycero-3-phosphoethanolamine (R03416, EC 3.1.1.5). Catalysed by lysophospholipase I: LYPLA1; phospholipase B1, membrane-associated: PLB1; lysophospholipid hydrolase: PNPLA6, PNPLA7.
* sn-Glycero-3-phosphoethanolamine => Ethanolamine + sn-Glycerol 3-phosphate. sn-Glycero-3-phosphoethanolamine + H2O <=> Ethanolamine + sn-Glycerol 3-phosphate (R01470, EC 3.1.4.2). Catalysed by glycerophosphocholine phosphodiesterase GPCPD1: GPCPD1; glycerophosphocholine phosphodiesterase: GDPD5.
* 1-Acyl-sn-glycero-3-phosphoethanolamine => Phosphatidylethanolamine. Phosphatidylethanolamine + CoA <=> 1-Acyl-sn-glycero-3-phosphoethanolamine + Acyl-CoA (R04480, EC 2.3.1.23). Catalysed by lysophospholipid acyltransferase: LPCAT4; lysophospholipid acyltransferase 5: LPCAT3; lysophospholipid acyltransferase 1/2: MBOAT1, MBOAT2.
* Phosphatidylethanolamine => 2-Acyl-sn-glycero-3-phosphoethanolamine. Phosphatidylethanolamine + H2O <=> 2-Acyl-sn-glycero-3-phosphoethanolamine + Fatty acid (R02054, EC 3.1.1.32). Catalysed by HRAS-like suppressor 3: 122913037, 122913038.
* 2-Acyl-sn-glycero-3-phosphoethanolamine => sn-Glycero-3-phosphoethanolamine. 2-Acyl-sn-glycero-3-phosphoethanolamine + H2O <=> Fatty acid + sn-Glycero-3-phosphoethanolamine (R03417, EC 3.1.1.5). Catalysed by lysophospholipase II: LYPLA2; phospholipase B1, membrane-associated: PLB1; lysophospholipid hydrolase: PNPLA6, PNPLA7.
* Phosphatidylethanolamine => Phosphatidylserine. Phosphatidylethanolamine + L-Serine <=> Phosphatidylserine + Ethanolamine (R07376, EC 2.7.8.29). Catalysed by phosphatidylserine synthase 2: PTDSS2 (122913216).
* CDP-diacylglycerol => Phosphatidylglycerophosphate. CDP-diacylglycerol + sn-Glycerol 3-phosphate <=> CMP + Phosphatidylglycerophosphate (R01801, EC 2.7.8.5). Catalysed by CDP-diacylglycerol---glycerol-3-phosphate 3-phosphatidyltransferase: PGS1 (122905933).
* CDP-diacylglycerol + Phosphatidylglycerol => Cardiolipin. Phosphatidylglycerol + CDP-diacylglycerol <=> Cardiolipin + CMP (R02030, EC 2.7.8.41). Catalysed by cardiolipin synthase (CMP-forming): CRLS1 (122916250).
* Monolysocardiolipin => Cardiolipin. Acyl-CoA + Monolysocardiolipin <=> CoA + Cardiolipin (R09037, EC 2.3.1.-). Catalysed by monolysocardiolipin acyltransferase: TAFAZZIN (122896968); lysocardiolipin and lysophospholipid acyltransferase: LCLAT1.
* CDP-diacylglycerol => 1-Phosphatidyl-D-myo-inositol. CDP-diacylglycerol + myo-Inositol <=> CMP + 1-Phosphatidyl-D-myo-inositol (R01802, EC 2.7.8.11). Catalysed by CDP-diacylglycerol--inositol 3-phosphatidyltransferase: CDIPT (122895574).
* 1-Acylglycerophosphoinositol => 1-Phosphatidyl-D-myo-inositol. Acyl-CoA + 1-Acylglycerophosphoinositol <=> CoA + 1-Phosphatidyl-D-myo-inositol (R09034, EC 2.3.1.-). Catalysed by lysocardiolipin and lysophospholipid acyltransferase: LCLAT1; lysophospholipid acyltransferase 7: MBOAT7 (122911672); lysophosphatidic acid acyltransferase / lysophosphatidylinositol acyltransferase: AGPAT4, AGPAT3.
* 1-Acyl-sn-glycero-3-phosphoserine => Phosphatidylserine. Acyl-CoA + 1-Acyl-sn-glycero-3-phosphoserine <=> CoA + Phosphatidylserine (R09035, EC 2.3.1.-). Catalysed by lysophospholipid acyltransferase: LPCAT4; lysophospholipid acyltransferase 5: LPCAT3; lysophospholipid acyltransferase 1/2: MBOAT1, MBOAT2.
* 1-Acyl-sn-glycero-3-phosphoglycerol => Phosphatidylglycerol. Acyl-CoA + 1-Acyl-sn-glycero-3-phosphoglycerol <=> CoA + Phosphatidylglycerol (R09036, EC 2.3.1.-). Catalysed by lysophosphatidylcholine acyltransferase / lyso-PAF acetyltransferase: LPCAT1, LPCAT2; lysophospholipid acyltransferase: LPCAT4; lysocardiolipin and lysophospholipid acyltransferase: LCLAT1; lysophosphatidylglycerol acyltransferase 1: LPGAT1 (122918549).

Compounds on the reference map, across all species
Acyl-CoA; L-Serine; Acetaldehyde; sn-Glycerol 3-phosphate; Glycerone phosphate; Choline; Phosphatidylcholine; Ethanolamine; CDP-diacylglycerol; CDP-choline; Phosphatidylglycerol; Ethanolamine phosphate; Phosphatidylethanolamine; Phosphatidate; CDP-glycerol; CDP-ethanolamine; Choline phosphate; sn-Glycerol 1-phosphate; 1,2-Diacyl-sn-glycerol; sn-Glycero-3-phosphocholine; 1-Acyl-sn-glycerol 3-phosphate; 1-Phosphatidyl-D-myo-inositol; N-Methylethanolamine phosphate; sn-Glycero-3-phosphoethanolamine; Phosphatidyl-N-methylethanolamine; Acetylcholine; Phosphatidylserine; Acylglycerone phosphate; 1-Acylglycerophosphoinositol; L-Serine-phosphoethanolamine; Phosphatidylglycerophosphate; 2-Acyl-sn-glycerol 3-phosphate; 1-Acyl-sn-glycero-3-phosphocholine; 2-Acyl-sn-glycero-3-phosphocholine; Phosphatidyl-N-dimethylethanolamine; 1-Acyl-sn-glycero-3-phosphoethanolamine; 3-(O-Geranylgeranyl)-sn-glycerol 1-phosphate; 2,3-Bis-(O-geranylgeranyl)-sn-glycerol 1-phosphate; 2-Acyl-sn-glycero-3-phosphoethanolamine; 2-Acyl-sn-glycero-3-phosphoserine; Aminoacyl-phosphatidylglycerol; Cardiolipin; Triethanolamine; Diethanolamine; Phosphodimethylethanolamine; CDP-2,3-bis-(O-geranylgeranyl)-sn-glycerol; 1-Acyl-sn-glycero-3-phosphoserine; 1-Acyl-sn-glycero-3-phosphoglycerol; Monolysocardiolipin; Diacylglycerylhomoserine; Diacylglyceryl-N,N,N-trimethylhomoserine; 2,3-Bis-(O-geranylgeranyl)-sn-glycero-1-phospho-L-serine; 2,3-Bis-(O-phytanyl)-sn-glycerol 1-phosphate; Heptaprenylglyceryl phosphate; Heptaprenylglycerol; Diacetylheptaprenylglycerol

The pathway described above: Glycerophospholipid metabolism - Neogale vison (American mink)
KEGG pathway nvs00564
Class: Metabolism > Lipid metabolism

Modules complete in this genome
* Phosphatidylcholine (PC) biosynthesis, choline => PC (M00090)
* Phosphatidylcholine (PC) biosynthesis, PE => PC (M00091)
* Phosphatidylethanolamine (PE) biosynthesis, ethanolamine => PE (M00092)

Related pathways
* Glycolysis / Gluconeogenesis; Glycine, serine and threonine metabolism; Glycerolipid metabolism; Inositol phosphate metabolism; Glycosylphosphatidylinositol (GPI)-anchor biosynthesis; Ether lipid metabolism; Pyruvate metabolism
